N(7)-methylguanine-tRNA biosynthesis in Delftia lacustris

Class: tRNA modification. Proteins placed by automatic annotation (unreviewed entries).

Member: tRNA (guanine(46)-N(7))-methyltransferase (EC 2.1.1.33). Genes: trmB (I6G47_03865, A0A1H3JA58)
  guanosine(46) in tRNA + S-adenosyl-L-methionine = N(7)-methylguanosine(46) in tRNA + S-adenosyl-L-homocysteine [RHEA:42708]
